Aminoacyl-tRNA biosynthesis - Herpailurus yagouaroundi (jaguarundi)
KEGG pathway pyu00970
Organism: Herpailurus yagouaroundi (jaguarundi) (Eukaryotes > Animals > Mammals > Carnivora)
Projected from a reference pathway through KEGG orthologs, so not all of it need apply to this organism.
Class: Genetic Information Processing > Translation

## Reactions
* L-Tyrosine => L-Tyrosyl-tRNA(Tyr). ATP + L-Tyrosine + tRNA(Tyr) <=> AMP + Diphosphate + L-Tyrosyl-tRNA(Tyr) (R02918, EC 6.1.1.1). Catalysed by tyrosyl-tRNA synthetase: YARS1 (121025593), YARS2 (121038739).
* L-Alanine => L-Alanyl-tRNA. ATP + L-Alanine + tRNA(Ala) <=> AMP + Diphosphate + L-Alanyl-tRNA (R03038, EC 6.1.1.7). Catalysed by alanyl-tRNA synthetase: AARS1 (121009783), AARS2 (121029521).
* L-Arginine => L-Arginyl-tRNA(Arg). ATP + L-Arginine + tRNA(Arg) <=> AMP + Diphosphate + L-Arginyl-tRNA(Arg) (R03646, EC 6.1.1.19). Catalysed by arginyl-tRNA synthetase: RARS1 (121010612), RARS2 (121029756).
* L-Asparagine => L-Asparaginyl-tRNA(Asn). ATP + L-Asparagine + tRNA(Asn) <=> AMP + Diphosphate + L-Asparaginyl-tRNA(Asn) (R03648, EC 6.1.1.22). Catalysed by asparaginyl-tRNA synthetase: 121027508, NARS1 (121032887), NARS2 (121039347).
* L-Asparaginyl-tRNA(Asn) => L-Aspartyl-tRNA(Asn). L-Asparaginyl-tRNA(Asn) + L-Glutamate + Orthophosphate + ADP <=> L-Aspartyl-tRNA(Asn) + L-Glutamine + ATP + H2O (R04212, EC 6.3.5.6). Catalysed by aspartyl-tRNA(Asn)/glutamyl-tRNA(Gln) amidotransferase subunit A: QRSL1 (121029847); aspartyl-tRNA(Asn)/glutamyl-tRNA(Gln) amidotransferase subunit B: GATB (121028633); aspartyl-tRNA(Asn)/glutamyl-tRNA(Gln) amidotransferase subunit C: GATC (121010228).
* L-Cysteine => L-Cysteinyl-tRNA(Cys). ATP + L-Cysteine + tRNA(Cys) <=> AMP + Diphosphate + L-Cysteinyl-tRNA(Cys) (R03650, EC 6.1.1.16). Catalysed by cysteinyl-tRNA synthetase: CARS1 (121023919), CARS2 (121037706).
* L-Glutamine => Glutaminyl-tRNA. ATP + L-Glutamine + tRNA(Gln) <=> AMP + Diphosphate + Glutaminyl-tRNA (R03652, EC 6.1.1.18). Catalysed by glutaminyl-tRNA synthetase: QARS1 (121011183).
* Glutaminyl-tRNA => L-Glutamyl-tRNA(Gln). Glutaminyl-tRNA + L-Glutamate + Orthophosphate + ADP <=> L-Glutamyl-tRNA(Gln) + L-Glutamine + ATP + H2O (R03905, EC 6.3.5.7). Catalysed by aspartyl-tRNA(Asn)/glutamyl-tRNA(Gln) amidotransferase subunit A: QRSL1; aspartyl-tRNA(Asn)/glutamyl-tRNA(Gln) amidotransferase subunit B: GATB; aspartyl-tRNA(Asn)/glutamyl-tRNA(Gln) amidotransferase subunit C: GATC.
* Glycine => Glycyl-tRNA(Gly). ATP + Glycine + tRNA(Gly) <=> AMP + Diphosphate + Glycyl-tRNA(Gly) (R03654, EC 6.1.1.14). Catalysed by glycyl-tRNA synthetase: GARS1 (121028526).
* L-Histidine => L-Histidyl-tRNA(His). ATP + L-Histidine + tRNA(His) <=> AMP + Diphosphate + L-Histidyl-tRNA(His) (R03655, EC 6.1.1.21). Catalysed by histidyl-tRNA synthetase: HARS1 (121010820), 121010821.
* L-Isoleucine => L-Isoleucyl-tRNA(Ile). ATP + L-Isoleucine + tRNA(Ile) <=> AMP + Diphosphate + L-Isoleucyl-tRNA(Ile) (R03656, EC 6.1.1.5). Catalysed by isoleucyl-tRNA synthetase: IARS1 (121013784), IARS2 (121020922).
* L-Leucine => L-Leucyl-tRNA. ATP + L-Leucine + tRNA(Leu) <=> AMP + Diphosphate + L-Leucyl-tRNA (R03657, EC 6.1.1.4). Catalysed by leucyl-tRNA synthetase: LARS2 (121011089), LARS1 (121016262).
* L-Lysine => L-Lysyl-tRNA. ATP + L-Lysine + tRNA(Lys) <=> AMP + Diphosphate + L-Lysyl-tRNA (R03658, EC 6.1.1.6). Catalysed by lysyl-tRNA synthetase, class II: KARS1 (121009811).
* L-Methionine => L-Methionyl-tRNA. ATP + L-Methionine + tRNA(Met) <=> AMP + Diphosphate + L-Methionyl-tRNA (R03659, EC 6.1.1.10). Catalysed by methionyl-tRNA synthetase: MARS2 (121030876), MARS1 (121040877).
* L-Methionyl-tRNA + 10-Formyltetrahydrofolate <=> Tetrahydrofolate + N-Formylmethionyl-tRNA (R03940, EC 2.1.2.9). Catalysed by methionyl-tRNA formyltransferase: MTFMT (121041839).
* L-Phenylalanine => L-Phenylalanyl-tRNA(Phe). ATP + L-Phenylalanine + tRNA(Phe) <=> AMP + Diphosphate + L-Phenylalanyl-tRNA(Phe) (R03660, EC 6.1.1.20). Catalysed by phenylalanyl-tRNA synthetase alpha chain: FARSA (121014054), FARS2 (121020401); phenylalanyl-tRNA synthetase beta chain: FARSB (121014271).
* L-Proline => L-Prolyl-tRNA(Pro). ATP + L-Proline + tRNA(Pro) <=> AMP + Diphosphate + L-Prolyl-tRNA(Pro) (R03661, EC 6.1.1.15). Catalysed by prolyl-tRNA synthetase: PARS2 (121027178); bifunctional glutamyl/prolyl-tRNA synthetase: EPRS1 (121020875).
* L-Serine => L-Seryl-tRNA(Ser). ATP + L-Serine + tRNA(Ser) <=> AMP + Diphosphate + L-Seryl-tRNA(Ser) (R03662, EC 6.1.1.11). Catalysed by seryl-tRNA synthetase: SARS2 (121011483), SARS1 (121027615).
* L-Threonine => L-Threonyl-tRNA(Thr). ATP + L-Threonine + tRNA(Thr) <=> AMP + Diphosphate + L-Threonyl-tRNA(Thr) (R03663, EC 6.1.1.3). Catalysed by threonyl-tRNA synthetase: TARS2 (121021045), TARS3 (121042504), TARS1 (121043305).
* L-Tryptophan => L-Tryptophanyl-tRNA(Trp). ATP + L-Tryptophan + tRNA(Trp) <=> AMP + Diphosphate + L-Tryptophanyl-tRNA(Trp) (R03664, EC 6.1.1.2). Catalysed by tryptophanyl-tRNA synthetase: WARS2 (121027793), WARS1 (121032283).
* L-Valine => L-Valyl-tRNA(Val). ATP + L-Valine + tRNA(Val) <=> AMP + Diphosphate + L-Valyl-tRNA(Val) (R03665, EC 6.1.1.9). Catalysed by valyl-tRNA synthetase: VARS1 (121022359), VARS2 (121023095).
* L-Aspartate => L-Aspartyl-tRNA(Asp). tRNA(Asp) + L-Aspartate + ATP <=> L-Aspartyl-tRNA(Asp) + Diphosphate + AMP (R05577, EC 6.1.1.12). Catalysed by aspartyl-tRNA synthetase: DARS2 (121011929); aspartyl-tRNA synthetase: DARS1 (121030498).
* L-Glutamate => L-Glutamyl-tRNA(Glu). tRNA(Glu) + L-Glutamate + ATP <=> L-Glutamyl-tRNA(Glu) + Diphosphate + AMP (R05578, EC 6.1.1.17). Catalysed by glutamyl-tRNA synthetase: EARS2 (121019378); bifunctional glutamyl/prolyl-tRNA synthetase: EPRS1.
* L-Serine => L-Seryl-tRNA(Sec). ATP + L-Serine + tRNA(Sec) <=> AMP + Diphosphate + L-Seryl-tRNA(Sec) (R08218, EC 6.1.1.11). Catalysed by seryl-tRNA synthetase: SARS2, SARS1.
* L-Seryl-tRNA(Sec) => O-Phosphoseryl-tRNA(Sec). L-Seryl-tRNA(Sec) + ATP <=> O-Phosphoseryl-tRNA(Sec) + ADP (R08223, EC 2.7.1.164). Catalysed by O-phosphoseryl-tRNA(Sec) kinase: PSTK (121037340).
* O-Phosphoseryl-tRNA(Sec) => L-Selenocysteinyl-tRNA(Sec). O-Phosphoseryl-tRNA(Sec) + Selenophosphoric acid + H2O <=> L-Selenocysteinyl-tRNA(Sec) + 2 Orthophosphate (R08224, EC 2.9.1.2). Catalysed by O-phospho-L-seryl-tRNASec:L-selenocysteinyl-tRNA synthase: SEPSECS (121037369).

## Other genes on the map
* ASR42_gt08 (26129868): tRNA Ala [K14218]
* ASR42_gt16 (26129854): tRNA Arg [K14219]
* ASR42_gt09 (26129869): tRNA Asn [K14220]
* ASR42_gt13 (26129873): tRNA Asp [K14221]
* ASR42_gt10 (26129870): tRNA Cys [K14222]
* ASR42_gt05 (26129865): tRNA Gln [K14223]
* ASR42_gt20 (26129858): tRNA Glu [K14224]
* ASR42_gt15 (26129853): tRNA Gly [K14225]
* ASR42_gt17 (26129856): tRNA His [K14226]
* ASR42_gt04 (26129847): tRNA Ile [K14227]
* ASR42_gt03 (26129863): tRNA Leu [K14228]
* ASR42_gt19 (26129879): tRNA Leu [K14228]
* ASR42_gt14 (26129850): tRNA Lys [K14229]
* ASR42_gt06 (26129866): tRNA Met [K14230]
* ASR42_gt01 (26129883): tRNA Phe [K14231]
* ASR42_gt22 (26129882): tRNA Pro [K14232]
* ASR42_gt21 (26129859): tRNA Thr [K14234]
* ASR42_gt07 (26129848): tRNA Trp [K14235]
* ASR42_gt11 (26129871): tRNA Tyr [K14236]
